Pathway: Sulfur relay system - Thermatribacter velox
KEGG pathway tvx04122
Organism: Thermatribacter velox (Prokaryotes > Bacteria > Atribacterota > Thermatribacter)
The steps and any description are KEGG's general ones. This genome's genes are matched to them by orthology.
Only part of this genome's gene assignments is listed here.
Class: Genetic Information Processing > Folding, sorting and degradation

Genes:
  mnmA (QBE54_00535): tRNA-uridine 2-sulfurtransferase [K00566; EC 2.8.1.13]
  nifS (QBE54_03835): cysteine desulfurase [K04487; EC 2.8.1.7]
